lipoate biosynthesis and incorporation (yeast) in Pylaiella littoralis
Subsystem of 16bestgem Pylaiella littoralis, a genome-scale metabolic model of Pylaiella littoralis. It holds 4 reactions and 19 genes.

- an octanoyl-[acp] + [glycine cleavage system lipoyl-carrier protein]-L-lysine -> a [glycine-cleavage complex H protein] N6-octanoyl-L-lysine + a soluble [acyl-carrier protein] + H+ in the cytosol. octanoyl:GcvH transferase, encoded by (P_littoralis_Contig49_117_2) or (P_littoralis_Contig494_42_1) or (P_littoralis_Contig494_42_1 and P_littoralis_Contig49_117_2) or (P_littoralis_Contig910_2_2) or (P_littoralis_Contig491_36_1).
- 2 S-adenosyl-L-methionine + a [glycine-cleavage complex H protein] N6-octanoyl-L-lysine + 2 a sulfurated + 2 a reduced [2Fe-2S] ferredoxin -> a [glycine-cleavage complex H protein] N6-[(R)-lipoyl]-L-lysine + 2 L-methionine + 2 5'-deoxyadenosine + 2 an unsulfurated + 2 an oxidized [2Fe-2S] ferredoxin in the cytosol. RXN-14950, encoded by (P_littoralis_Contig149_42_1) or (P_littoralis_Contig62_102_1 and P_littoralis_Contig805_13_1) or (P_littoralis_Contig625_16_1) or (P_littoralis_Contig58_158_7) or (P_littoralis_Contig28_200_4 and P_littoralis_Contig85_105_1) or (P_littoralis_Contig85_126_1) or (P_littoralis_Contig62_102_1) or (P_littoralis_Contig805_13_1) or (P_littoralis_Contig305_28_1) or (P_littoralis_Contig58_155_2) or (P_littoralis_Contig231_49_1) or (P_littoralis_Contig790_6_1) or (P_littoralis_Contig58_155_2 and P_littoralis_Contig58_158_7) or (P_littoralis_Contig790_6_1 and P_littoralis_Contig305_28_1) or (P_littoralis_Contig28_200_4 and P_littoralis_Contig85_105_1 and P_littoralis_Contig85_126_1) or (P_littoralis_Contig49_117_2) or (P_littoralis_Contig480_26_3 and P_littoralis_Contig470_20_12 and P_littoralis_Contig317_21_4).
- 2 a sulfurated + 2 a reduced [2Fe-2S] ferredoxin + 2 S-adenosyl-L-methionine + a [pyruvate dehydrogenase E2 protein] N6-octanoyl-L-lysine -> a [pyruvate dehydrogenase E2 protein] N6-lipoyl-L-lysine + 2 L-methionine + 2 5'-deoxyadenosine + 2 an unsulfurated + 2 an oxidized [2Fe-2S] ferredoxin in the cytosol. RXN-14957, encoded by (P_littoralis_Contig625_16_1) or (P_littoralis_Contig62_102_1 and P_littoralis_Contig805_13_1) or (P_littoralis_Contig805_13_1) or (P_littoralis_Contig28_200_4 and P_littoralis_Contig85_105_1) or (P_littoralis_Contig85_126_1) or (P_littoralis_Contig149_42_1) or (P_littoralis_Contig231_49_1) or (P_littoralis_Contig58_155_2 and P_littoralis_Contig58_158_7) or (P_littoralis_Contig62_102_1) or (P_littoralis_Contig790_6_1 and P_littoralis_Contig305_28_1) or (P_littoralis_Contig28_200_4 and P_littoralis_Contig85_105_1 and P_littoralis_Contig85_126_1) or (P_littoralis_Contig790_6_1) or (P_littoralis_Contig58_155_2) or (P_littoralis_Contig58_158_7) or (P_littoralis_Contig305_28_1) or (P_littoralis_Contig480_26_3 and P_littoralis_Contig470_20_12 and P_littoralis_Contig317_21_4) or (P_littoralis_Contig49_117_2).
- 2 a sulfurated + 2 a reduced [2Fe-2S] ferredoxin + 2 S-adenosyl-L-methionine + a [2-oxoglutarate-dehydrogenase E2 protein] N6-octanoyl-L-lysine -> a [2-oxoglutarate dehydrogenase E2 protein] N6-lipoyl-L-lysine + 2 L-methionine + 2 5'-deoxyadenosine + 2 an unsulfurated + 2 an oxidized [2Fe-2S] ferredoxin in the cytosol. RXN-14959, encoded by (P_littoralis_Contig625_16_1) or (P_littoralis_Contig790_6_1) or (P_littoralis_Contig85_126_1) or (P_littoralis_Contig58_155_2 and P_littoralis_Contig58_158_7) or (P_littoralis_Contig805_13_1) or (P_littoralis_Contig28_200_4 and P_littoralis_Contig85_105_1) or (P_littoralis_Contig149_42_1) or (P_littoralis_Contig62_102_1) or (P_littoralis_Contig231_49_1) or (P_littoralis_Contig790_6_1 and P_littoralis_Contig305_28_1) or (P_littoralis_Contig58_155_2) or (P_littoralis_Contig58_158_7) or (P_littoralis_Contig305_28_1) or (P_littoralis_Contig480_26_3 and P_littoralis_Contig470_20_12 and P_littoralis_Contig317_21_4) or (P_littoralis_Contig62_102_1 and P_littoralis_Contig805_13_1) or (P_littoralis_Contig28_200_4 and P_littoralis_Contig85_105_1 and P_littoralis_Contig85_126_1) or (P_littoralis_Contig49_117_2).